Pathway: Non-homologous end-joining - Phycicoccus endophyticus
KEGG pathway pei03450
Organism: Phycicoccus endophyticus (Prokaryotes > Bacteria > Actinomycetota > Phycicoccus)
Genes are placed on KEGG's reference pathway by orthology. The organism may not use every step.
Class: Genetic Information Processing > Replication and repair

Nonhomologous end joining (NHEJ) eliminates DNA double-strand breaks (DSBs) by direct ligation. NHEJ involves binding of the KU heterodimer to double-stranded DNA ends, recruitment of DNA-PKcs (MRX complex in yeast), processing of ends, and recruitment of the DNA ligase IV (LIG4)-XRCC4 complex, which brings about ligation. A recent study shows that bacteria accomplish NHEJ using just two proteins (Ku and DNA ligase), whereas eukaryotes require many factors. NHEJ repairs DSBs at all stages of the cell cycle, bringing about the ligation of two DNA DSBs without the need for sequence homology, and so is error-prone.

## Genes
- H9L10_13315: Ku protein [K10979]
- H9L10_12240: DNA ligase [K01971; EC 6.5.1.1]
- H9L10_13305: ATP-dependent DNA ligase [K01971; EC 6.5.1.1]
- H9L10_13310: DNA ligase [K01971; EC 6.5.1.1]
